# Methane metabolism - Lactiplantibacillus plantarum JDM1
KEGG pathway lpj00680
Organism: Lactiplantibacillus plantarum JDM1 (Prokaryotes > Bacteria > Bacilli > Lactiplantibacillus)
The steps and any description are KEGG's general ones. This genome's genes are matched to them by orthology.
Class: Metabolism > Energy metabolism

[Serine biosynthesis, glycerate-3P => serine (module M00020, partly present)]
1. 3-Phospho-D-glycerate => 3-Phosphonooxypyruvate. 3-Phospho-D-glycerate + NAD+ <=> 3-Phosphonooxypyruvate + NADH + H+ (R01513, EC 1.1.1.95). Catalysed by D-3-phosphoglycerate dehydrogenase / 2-oxoglutarate reductase: serA1 (JDM1_0188).
2. 3-Phosphonooxypyruvate => O-Phospho-L-serine. O-Phospho-L-serine + 2-Oxoglutarate <=> 3-Phosphonooxypyruvate + L-Glutamate (R04173, EC 2.6.1.52). Catalysed by phosphoserine aminotransferase: serC (JDM1_0189).
3. O-Phospho-L-serine => L-Serine. Reaction R00582. No gene is listed for this step.

[Formaldehyde assimilation, ribulose monophosphate pathway (module M00345, partly present)]
1. D-Ribulose 5-phosphate + Formaldehyde => D-arabino-Hex-3-ulose 6-phosphate. Reaction R05338. No gene is listed for this step.
2. D-arabino-Hex-3-ulose 6-phosphate => D-Fructose 6-phosphate. Reaction R05339. No gene is listed for this step.
3. D-Fructose 6-phosphate => D-Fructose 1,6-bisphosphate. ATP + D-Fructose 6-phosphate <=> ADP + D-Fructose 1,6-bisphosphate (R00756, EC 2.7.1.11). Catalysed by 6-phosphofructokinase 1: pfkA (JDM1_1596).
4. D-Fructose 1,6-bisphosphate <=> D-Glyceraldehyde 3-phosphate. D-Fructose 1,6-bisphosphate <=> Glycerone phosphate + D-Glyceraldehyde 3-phosphate (R01068, EC 4.1.2.13). Catalysed by fructose-bisphosphate aldolase, class II: fba (JDM1_0293).

[Further reactions]
- Glycine => L-Serine. 5,10-Methylenetetrahydrofolate + Glycine + H2O <=> Tetrahydrofolate + L-Serine (R00945, EC 2.1.2.1). Catalysed by glycine hydroxymethyltransferase: glyA (JDM1_1985).
- 2-Phospho-D-glycerate <=> Phosphoenolpyruvate. 2-Phospho-D-glycerate <=> Phosphoenolpyruvate + H2O (R00658, EC 4.2.1.11). Catalysed by enolase 1/2/3: enoA1 (JDM1_0656), eno (JDM1_1614).
- Acetate <=> Acetyl phosphate. ATP + Acetate <=> ADP + Acetyl phosphate (R00315, EC 2.7.2.1). Catalysed by acetate kinase: ack1 (JDM1_0195), ack2 (JDM1_0275), ack3 (JDM1_1879).
- Acetyl phosphate <=> Acetyl-CoA. Acetyl-CoA + Orthophosphate <=> CoA + Acetyl phosphate (R00230, EC 2.3.1.8). Catalysed by phosphate acetyltransferase: eutD (JDM1_0671).
- L-Serine => 5,10-Methylenetetrahydromethanopterin. L-Serine + 5,6,7,8-Tetrahydromethanopterin <=> 5,10-Methylenetetrahydromethanopterin + Glycine + H2O (R09099, EC 2.1.2.1). Catalysed by glycine hydroxymethyltransferase: glyA.
- 2-Phospho-D-glycerate <=> 3-Phospho-D-glycerate (R01518, EC 5.4.2.11). Catalysed by 2,3-bisphosphoglycerate-dependent phosphoglycerate mutase: pgm2 (JDM1_0538), pmg9 (JDM1_2535).
- Pyruvate => Phosphoenolpyruvate. ATP + Pyruvate + H2O <=> AMP + Phosphoenolpyruvate + Orthophosphate (R00199, EC 2.7.9.2). Catalysed by pyruvate, water dikinase: pps (JDM1_1607).
